Prephenate biosynthesis in Manihot esculenta

Class: Metabolic intermediate biosynthesis. Proteins placed by automatic annotation (unreviewed entries).

Sub-pathway: prephenate from chorismate
Step 1 of 1: chorismate mutase (EC 5.4.99.5). Genes: MANES_01G099900v8 (A0A2C9WJB9)
  chorismate = prephenate [RHEA:13897]
